One subsystem of Agaricus_bisporus_var._burnettii_JB137-S8_JB137-s8_GCF_000300555.1-O--143.85256190450224 (zoey-rw/soil_microbe_GEMs), a genome-scale metabolic model of Agaricus bisporus var. burnettii: 7 reactions and 3 genes.
The model file names no subsystems; reactions are grouped by the subsystem or pathway that their identifiers have in BiGG, VMH, KEGG or MetaCyc, so a group may be only a fragment of its pathway.

reaction | equation | compartment | EC | gene rule | PMID
(R)-Lactate:NAD+ oxidoreductase (1.1.1.28) | H+ + NADH(2-) + pyruvate → (R)-lactate + NAD(1-) | peroxisome | 1.1.1.28 | XP_007326187.1 | -
(S)-Malate:NADP+ oxidoreductase(oxaloacetate-decarboxylating) (1.1.1.40) | (S)-malate + NADP(3-) → carbon dioxide + NADPH(4-) + pyruvate | mitochondrion | 1.1.1.40, 1.1.1.38 | XP_007330068.1 or XP_007332004.1 | -
Acetyl phosphate phosphohydrolase (3.6.1.7) | acetyl phosphate(2-) + water → acetate + H+ + hydrogenphosphate | cytosol | 3.6.1.7 | - | -
diphosphate:oxaloacetate carboxy-lyase (transphosphorylating phosphoenolpyruvate-forming)  (4.1.1.38) | carbon dioxide + phosphonatoenolpyruvate + hydrogenphosphate → oxaloacetate(2-) + diphosphate(3-) | cytosol | 4.1.1.38 | - | -
(S)-malate:NADP+ oxidoreductase (1.1.1.82) | H+ + NADPH(4-) + oxaloacetate(2-) → (S)-malate + NADP(3-) | cytosol | 1.1.1.82 | - | -
(S)-Malate:NADP+ oxidoreductase(oxaloacetate-decarboxylating) (1.1.1.40) | (S)-malate + NADP(3-) → carbon dioxide + NADPH(4-) + pyruvate | cytosol | 1.1.1.40, 1.1.1.38 | XP_007330068.1 or XP_007332004.1 | -
lactate racemase (5.1.2.1) | (S)-lactate ⇌ (R)-lactate | cytosol | 5.1.2.1 | - | -

Genes: XP_007326187.1, XP_007330068.1, XP_007332004.1

Subsystem: Pyruvate metabolism